One subsystem of EMBL GEMs Vibrio ostreicida UCD KL16, a genome-scale metabolic model of Vibrio ostreicida UCD KL16: 14 reactions and 10 genes.
The model file names no subsystems; reactions are grouped by the subsystem or pathway that their identifiers have in BiGG, VMH, KEGG or MetaCyc, so a group may be only a fragment of its pathway.

- D-Glucose 6-phosphate + Nicotinamide adenine dinucleotide phosphate ⇌ 6-phospho-D-glucono-1,5-lactone + H+ + Nicotinamide adenine dinucleotide phosphate - reduced in the cytosol. Glucose 6-phosphate dehydrogenase (EC 1.1.1.49), encoded by WP_076590113.1.
- 6-phospho-D-glucono-1,5-lactone + H2O → 6-Phospho-D-gluconate + H+ in the cytosol. 6-phosphogluconolactonase (EC 3.1.1.31), encoded by WP_076590114.1.
- 6-Phospho-D-gluconate → 2-Dehydro-3-deoxy-D-gluconate 6-phosphate + H2O in the cytosol. 6-phosphogluconate dehydratase (EC 4.2.1.12), no gene assigned.
- 2-Dehydro-3-deoxy-D-gluconate 6-phosphate → Glyceraldehyde 3-phosphate + Pyruvate in the cytosol. 2-dehydro-3-deoxy-phosphogluconate aldolase (EC 4.1.2.55), encoded by WP_076588647.1.
- Glyceraldehyde 3-phosphate + Sedoheptulose 7-phosphate ⇌ D-Erythrose 4-phosphate + D-Fructose 6-phosphate in the cytosol. Transaldolase (EC 2.2.1.2), encoded by WP_076588895.1.
- Sedoheptulose 1,7-bisphosphate ⇌ Dihydroxyacetone phosphate + D-Erythrose 4-phosphate in the cytosol. Sedoheptulose 1,7-bisphosphate D-glyceraldehyde-3-phosphate-lyase (EC 4.1.2.13), encoded by WP_076586012.1.
- D-Erythrose 4-phosphate + D-Xylulose 5-phosphate ⇌ D-Fructose 6-phosphate + Glyceraldehyde 3-phosphate in the cytosol. Transketolase (EC 2.2.1.1), encoded by WP_083949400.1.
- Alpha-D-Ribose 5-phosphate + D-Xylulose 5-phosphate ⇌ Glyceraldehyde 3-phosphate + Sedoheptulose 7-phosphate in the cytosol. Transketolase (EC 2.2.1.1), encoded by WP_083949400.1.
- ATP + Sedoheptulose 7-phosphate → ADP + H+ + Sedoheptulose 1,7-bisphosphate in the cytosol. Phosphofructokinase (s7p) (EC 2.7.1.11), encoded by WP_076588918.1.
- 6-Phospho-D-gluconate + Nicotinamide adenine dinucleotide phosphate → CO2 + Nicotinamide adenine dinucleotide phosphate - reduced + D-Ribulose 5-phosphate in the cytosol. Phosphogluconate dehydrogenase (EC 1.1.1.44), encoded by WP_076590115.1.
- D-Ribulose 5-phosphate ⇌ D-Xylulose 5-phosphate in the cytosol. Ribulose 5-phosphate 3-epimerase (EC 5.1.3.1), encoded by WP_076588927.1.
- Alpha-D-Ribose 5-phosphate ⇌ D-Ribulose 5-phosphate in the cytosol. Ribose-5-phosphate isomerase (EC 5.3.1.6), encoded by WP_076589963.1.
- D-Glucose 6-phosphate ⇌ Beta D glucose 6 phosphate in the cytosol. Glucose 6 phosphate isomerase (EC 5.3.1.9), no gene assigned.
- Nicotinamide adenine dinucleotide phosphate + Beta D glucose 6 phosphate → 6-phospho-D-glucono-1,5-lactone + H+ + Nicotinamide adenine dinucleotide phosphate - reduced in the cytosol. Beta-D-Glucose-6-phosphate NADP+ 1-oxoreductase (EC 1.1.1.49), encoded by WP_076590113.1.

Genes: WP_076588647.1, WP_076586012.1, WP_076590113.1, WP_076590115.1, WP_076588918.1, WP_076590114.1, WP_076588927.1, WP_076589963.1, WP_076588895.1, WP_083949400.1

Subsystem: Pentose phosphate pathway